Pyruvate fermentation to lactate in Thermoanaerobacter wiegelii Rt8.B1

Class: Fermentation. Proteins placed by automatic annotation (unreviewed entries).

Sub-pathway: (S)-lactate from pyruvate
Step 1 of 1: L-lactate dehydrogenase (EC 1.1.1.27). Genes: ldh (Thewi_0277, G2MSK1)
  (S)-lactate + NAD(+) = pyruvate + NADH + H(+) [RHEA:23444]
